Organism: Streptococcus merionis. Proteins placed by automatic annotation (unreviewed entries).

Sub-pathway: glycine from L-serine
Step 1 of 1: glycine hydroxymethyltransferase (EC 2.1.2.1). Genes: glyA (SAMEA4412692_00636, A0A239SQ59)
  (6R)-5,10-methylene-5,6,7,8-tetrahydrofolate + glycine + H2O = (6S)-5,6,7,8-tetrahydrofolate + L-serine [RHEA:15481]

Pathway: glycine biosynthesis (amino-acid biosynthesis) in Streptococcus merionis.
